Carotenoid biosynthesis - Amycolatopsis orientalis
KEGG pathway aori00906
Organism: Amycolatopsis orientalis (Prokaryotes > Bacteria > Actinomycetota > Amycolatopsis)
Projected from a reference pathway through KEGG orthologs, so not all of it need apply to this organism.
Class: Metabolism > Metabolism of terpenoids and polyketides

Lycopene biosynthesis, geranylgeranyl-PP => lycopene (module M00097, complete in this genome):
1. Geranylgeranyl diphosphate => Prephytoene diphosphate. 2 Geranylgeranyl diphosphate <=> Diphosphate + Prephytoene diphosphate (R02065, EC 2.5.1.32). Catalysed by 15-cis-phytoene synthase: SD37_26370, SD37_12570.
2. Prephytoene diphosphate => 15-cis-Phytoene. Prephytoene diphosphate <=> Diphosphate + 15-cis-Phytoene (R04218, EC 2.5.1.32). Catalysed by 15-cis-phytoene synthase: SD37_26370, SD37_12570.
3. 15-cis-Phytoene => 15,9'-dicis-Phytofluene. Reaction R09653. No gene is listed for this step.
4. 15,9'-dicis-Phytofluene => 9,15,9'-tricis-zeta-Carotene. Reaction R09654. No gene is listed for this step.
5. 9,15,9'-tricis-zeta-Carotene => 9,9'-dicis-zeta-Carotene. Reaction R09655. No gene is listed for this step.
6. 9,9'-dicis-zeta-Carotene => 7,9,9'-tricis-Neurosporene. Reaction R09656. No gene is listed for this step.
7. 7,9,9'-tricis-Neurosporene => 7,9,7',9'-tetracis-Lycopene. Reaction R09658. No gene is listed for this step.
8. 7,9,7',9'-tetracis-Lycopene => Lycopene. Reaction R07512. No gene is listed for this step.
9. From the product of step 2: 15-cis-Phytoene => all-trans-Phytofluene. 15-cis-Phytoene + Acceptor <=> all-trans-Phytofluene + Reduced acceptor (R09692, EC 1.3.99.28, 1.3.99.29, 1.3.99.31). Catalysed by phytoene desaturase: SD37_26365, SD37_12575.
10. all-trans-Phytofluene => all-trans-zeta-Carotene. all-trans-Phytofluene + Acceptor <=> all-trans-zeta-Carotene + Reduced acceptor (R04787, EC 1.3.99.28, 1.3.99.29, 1.3.99.31). Catalysed by phytoene desaturase: SD37_26365, SD37_12575.
11. all-trans-zeta-Carotene => all-trans-Neurosporene. all-trans-zeta-Carotene + Reduced acceptor + Oxygen <=> all-trans-Neurosporene + 2 H2O + Acceptor (R04798, EC 1.3.99.26, 1.3.99.28, 1.3.99.31). Catalysed by phytoene desaturase: SD37_26365, SD37_12575.
12. all-trans-Neurosporene => Lycopene. all-trans-Neurosporene + Reduced acceptor + Oxygen <=> Lycopene + Acceptor + 2 H2O (R04800, EC 1.3.99.26, 1.3.99.31). Catalysed by phytoene desaturase: SD37_26365, SD37_12575.

Zeaxanthin biosynthesis, lycopene => beta-carotene => zeaxanthin (module M01045, partly present):
1. Lycopene <=> gamma-Carotene (R05341, EC 5.5.1.19). Catalysed by lycopene beta-cyclase: SD37_15200.
2. gamma-Carotene <=> beta-Carotene (R03824, EC 5.5.1.19). Catalysed by lycopene beta-cyclase: SD37_15200.
3. beta-Carotene => beta-Cryptoxanthin. Reaction R07558. No gene is listed for this step.
4. beta-Cryptoxanthin => Zeaxanthin. Reaction R07559. No gene is listed for this step.

Further reactions:
delta-Carotene <=> alpha-Carotene (R06962, EC 5.5.1.19). Catalysed by lycopene beta-cyclase: SD37_15200.
Prephytoene diphosphate => 15-cis-Phytoene. Prephytoene diphosphate <=> all-trans-Phytoene + Diphosphate (R07270, EC 2.5.1.32). Catalysed by 15-cis-phytoene synthase: SD37_26370, SD37_12570.
all-trans-Neurosporene <=> beta-Zeacarotene (R04801, EC 5.5.1.19). Catalysed by lycopene beta-cyclase: SD37_15200.
beta-Zeacarotene <=> 7,8-Dihydro-beta-carotene (R07856, EC 5.5.1.19). Catalysed by lycopene beta-cyclase: SD37_15200.
gamma-Carotene => Chlorobactene. gamma-Carotene + 2 Acceptor <=> Chlorobactene + 2 Reduced acceptor (R07541, EC 1.3.99.39). Catalysed by carotenoid phi-ring synthase / carotenoid chi-ring synthase: SD37_26385.
beta-Carotene => beta-Isorenieratene. beta-Carotene + 2 Acceptor <=> beta-Isorenieratene + 2 Reduced acceptor (R07857, EC 1.3.99.39). Catalysed by carotenoid phi-ring synthase / carotenoid chi-ring synthase: SD37_26385.
beta-Isorenieratene => Isorenieratene. beta-Isorenieratene + 2 Acceptor <=> Isorenieratene + 2 Reduced acceptor (R07858, EC 1.3.99.39). Catalysed by carotenoid phi-ring synthase / carotenoid chi-ring synthase: SD37_26385.

Modules complete in this genome:
Lycopene biosynthesis, geranylgeranyl-PP => lycopene (M00097)
